D-alanine biosynthesis in Gordonia humi

Class: Amino-acid biosynthesis. Proteins placed by automatic annotation (unreviewed entries).

Sub-pathway: D-alanine from L-alanine
Step 1 of 1: alanine racemase (EC 5.1.1.1). Genes: BKA16_002119 (A0A840F7R5)
  L-alanine = D-alanine [RHEA:20249]
